A pathway in Sus scrofa.

How the pathway is wired (the order is not curated; it follows the arrows of the diagram):
1. L-Leucine -> Leucine
2. L-Leucine => 2-Oxoisocaproate + BCAA aminotransferase deficency (catalysed by (BCAT1, Aminotransferase, BCAT2))
3. 2-Oxoisocaproate -> (2-Oxoisocaproate, 2-Hydroxyisocaproate)
4. 2-Oxoisocaproate => Isovaleryl-CoA (catalysed by BCKDH (E1 (alpha) (BCKDHA) {TPP}, DBT, DLD, BCKDHB {TPP}); linked disease: Maple syrup urine disease; Maple syrup urine disease 1a; Maple syrup urine disease 1b; Maple syrup urine disease II; Rhea 25178)
5. Isovaleryl-CoA -> (3-Hydroxyisovalerate, Isovalerylglycine, Isovaleryglucuronide, Isovaleric acid, 4-Hydroxyisovaleric acid, Isovalerylcarnitine)
6. Isovaleryl-CoA => 3-Methylcrotonyl-CoA (catalysed by IVD; linked disease: Isovaleric acidemia; Rhea 31064; Annotated with RHEA:31064 (uses FAD) iso RHEA:12277 (which uses flavoproteins, unlikely being used in this reaction). Rhea links out to correct Uniprot ID, however Uniprot only provides later Rhea-ID.)
7. 3-Methylcrotonyl-CoA -> (3-Hydroxyisovalerate, 3-Methylcrotonylglycine, C5-Hydroxyacylcarnitine)
8. 3-Methylcrotonyl-CoA => 3-Methyl-glutaconyl-CoA (catalysed by Biotin:MCCC1:MCCC2 complex; linked disease: Methylcrotonyl glycinuria; Rhea 13590)
9. 3-Methyl-glutaconyl-CoA => (3-Methylglutarylcarnitine, 3-Hydroxyisovalerate, C5-Hydroxyacylcarnitine, 3-Methylglutarate, 3-Methylglutaconate)
10. 3-Methyl-glutaconyl-CoA => 3-Hydroxy-3-methylglutaryl-CoA (catalysed by AUH; linked disease: Methylglutaconic aciduria type IV; Rhea 21538)
11. 3-Hydroxy-3-methylglutaryl-CoA -> (3-Methylglutaconate, 3-Hydroxyisovalerate, 3-Methylglutarate, C5-Hydroxyacylcarnitine, 3-Hydroxy-3-methylglutarate, 3-Methylcrotonylglycine, 3-Hydroxyhexanoyl-carnitine)
12. 3-Hydroxy-3-methylglutaryl-CoA => Acetoacetate + Acetyl-CoA (catalysed by HMGCLL1; linked disease: 3-Hydroxy-3- methylglutaric aciduria; Rhea 24405)
13. Acetoacetate -> (3-Hydroxybutyrate, Ketone Bodies)
14. L-Isoleucine -> Isoleucine
15. L-Isoleucine => 2-Oxo-3-methylvalerate + alloisoleucine + BCAA aminotransferase deficency (catalysed by (BCAT1, Aminotransferase, BCAT2); Rhea 24802)
16. 2-Oxo-3-methylvalerate -> (2-Oxo-3-methylvalerate, 2-Hydroxy-3-methylvalerate)
17. 2-Oxo-3-methylvalerate => 2-Methylbutyryl-CoA (catalysed by BCKDH (DBT, DLD, E1 (alpha) (BCKDHA) {TPP}, BCKDHB {TPP}); linked disease: Maple syrup urine disease; Maple syrup urine disease 1a; Maple syrup urine disease 1b; Maple syrup urine disease II; No Rhea ID found)
18. 2-Methylbutyryl-CoA -> (2-Methylbutyrylcarnitine, 2-Methylbutyrylglycine, 2-Ethylhydracrylic acid)
19. 2-Methylbutyryl-CoA => Tiglyl-CoA (catalysed by ACADSB; linked disease: 2-Methylbutyryl- glycinuria; Rhea 31120)
20. Tiglyl-CoA -> Tiglylglycine
21. Tiglyl-CoA => 2-Methyl-3-hydroxy-butyryl-CoA (catalysed by Hydratase; Rhea 31121)
22. 2-Methyl-3-hydroxy-butyryl-CoA -> (Tiglylglycine, 2-Methyl-3-hydroxybutyrate, Tiglylcarnitine, 2-Methyl-3-hydroxybutyryl-carnitine)
23. 2-Methyl-3-hydroxy-butyryl-CoA => 2-Methylaceto-acetyl-CoA (catalysed by HSD17B10; linked disease: 2-Methyl-3-hydroxy- butyryl-CoA dehydrogenase deficiency; Rhea 13282)
24. 2-Methylaceto-acetyl-CoA -> (Tiglylgycine, 2-Methylacetoacetic acid, 2-Methyl-3-hydroxybutyrate, Tiglycarnitine, 2-Methyl-3-hydroxy-butyrylcarnitine)
25. 2-Methylaceto-acetyl-CoA => Acetyl-CoA + Propionyl-CoA (catalysed by ACAT1; linked disease: Alpha-methyl- acetoacetic aciduria; Rhea 30721)
26. L-Valine -> Valine
27. L-Valine => 2-Oxo-isovalerate + BCAA aminotransferase deficency (catalysed by (BCAT1, Aminotransferase, BCAT2); Rhea 22913)
28. 2-Oxo-isovalerate -> (2-Oxoisovalerate, 2-Hydroxyisovalerate)
29. 2-Oxo-isovalerate => Isobutyryl-CoA (catalysed by BCKDH (DBT, DLD, E1 (alpha) (BCKDHA) {TPP}, BCKDHB {TPP}); linked disease: Maple syrup urine disease; Maple syrup urine disease 1a; Maple syrup urine disease 1b; Maple syrup urine disease II; Rhea 13458)
30. Isobutyryl-CoA -> (Isobutyrylcarnitine, Isobutyrylglycine)
31. Isobutyryl-CoA => Methacrylyl-CoA + Isobutyryl-CoA dehydrogensae deficency (catalysed by IBD; Rhea 31096)
32. Methacrylyl-CoA => 3-Hydroxyiso-butyryl-CoA (catalysed by ECHS1; Rhea 31176)
33. 3-Hydroxyiso-butyryl-CoA -> Methacrylic acid conjugates: (S-2-carboxypropylcysteine, S-2-carboxypropylcysteamine)
34. 3-Hydroxyiso-butyryl-CoA -> (3-Hydroxyisobutyrylcarnitine, 2-Hydroxyisovalerate)
35. 3-Hydroxyiso-butyryl-CoA => 3-Hydroxyisobutyrate + 3-Hydroxyisobutyryl-CoA decylase deficency (catalysed by HIBCH; Rhea 31252)
36. 3-Hydroxyisobutyrate -> (3-Hydroxyisobutyrate, 2-Hydroxyisovalerate, 3-Hydroxyisobutyrylcarnitine)
37. 3-Hydroxyisobutyrate => Methylmalonate semialdehyde (catalysed by HIBADH; linked disease: 3-Hydroxyisobutyrate dehydrogenase deficiency; Rhea 31276)
38. Methylmalonate semialdehyde -> (3-Aminoisobutyric acid, 3-Hydroxyisobutyrate, 3-Hydroxypropionic acid, Ethylmalonic acid, Beta-alanine)
39. Methylmalonate semialdehyde => Propionyl-CoA (catalysed by ALDH6A1; linked disease: Methylmalonate semialdehyde dehydrogenase deficiency; Rhea 31048)
40. Propionyl-CoA -> (3-Hydroxypropionate, Propionylglycine, Tiglylglycine, Propionylcarnitine, R,S-Methylcitrate)
41. Propionyl-CoA => Methylmalonyl-CoA (catalysed by PCCB:PCCA complex; linked disease: Propionic acidemia; Rhea 23721; Reaction confirmed by UniProt linked to Rhea)
42. Methylmalonyl-CoA -> (Methylmalonate, R,S-Methylcitrate, 3-Hydroxypropionate, Propionylcarnitine, Methylmalonylcarnitine)
43. Methylmalonyl-CoA => Succinyl-CoA (catalysed by MMUT; linked disease: Methylmalonic acidemia; Rhea 22889)
44. (Methylmalonate, Malonate) -> (Malonic acid, Methylmalonic acid, Malonylcarnitine) (dashed line)
45. Methylmalonate => Methylmalonyl-CoA + Combined MMA and MA (catalysed by ACSF3; Rhea 17347)
46. Malonate => Malonyl-CoA + Combined MMA and MA (catalysed by ACSF3; Rhea 32140)
47. Malonyl-CoA => Acetyl-CoA (catalysed by MLYCD; linked disease: Malonic aciduria)
48. Malonyl-CoA -> (Malonic acid, Ethylmalonic acid, Methylmalonic acid, Malonylcarnitine)
49. Ketone Bodies -> [Ketone body synthesis]
50. Ketone Bodies -> [Ketolysis]

Members (23): PCCB, BCKDHA, BCAT1, DBT, AUH, MCCC1, IVD, MLYCD, ACSF3, HSD17B10, HMGCLL1, ACADSB, ACAT1, DLD, HIBCH, ECHS1, PCCA, ALDH6A1, HIBADH, MMUT, BCKDHB, MCCC2, BCAT2

Compounds: Methylmalonate, alloisoleucine, Biotin, 3-Methylcrotonyl-CoA, 3-Hydroxybutyrate, 2-Oxoisovalerate, Isobutyrylcarnitine, 3-Hydroxy-3-methylglutaryl-CoA, Isoleucine, 3-Hydroxyisobutyrate, Malonic acid, L-Valine, Isobutyrylglycine, 2-Hydroxyisovalerate, S-2-carboxypropylcysteine, Malonate, Methylmalonyl-CoA, 3-Hydroxyisobutyrylcarnitine, Acetoacetate, 2-Methylaceto-acetyl-CoA, 2-Methyl-3-hydroxy-butyryl-CoA, Valine, Tiglyl-CoA, L-Isoleucine, 2-Methylbutyryl-CoA, 2-Oxo-3-methylvalerate, L-Leucine, Acetyl-CoA, 2-Oxoisocaproate, S-2-carboxypropylcysteamine, Malonyl-CoA, Isovaleryl-CoA, Methacrylyl-CoA, Isobutyryl-CoA, 2-Oxo-isovalerate, Succinyl-CoA, Propionyl-CoA, Methylmalonate semialdehyde, 3-Hydroxyiso-butyryl-CoA, 2-Hydroxyisocaproate, 3-Hydroxyisovalerate, Leucine, Isovalerylglycine, Isovaleryglucuronide, Isovaleric acid, 4-Hydroxyisovaleric acid, Isovalerylcarnitine, 3-Methylcrotonylglycine, C5-Hydroxyacylcarnitine, 3-Methylglutaconate, 3-Methylglutarylcarnitine, 3-Methylglutarate, 3-Hydroxy-3-methylglutarate, 3-Hydroxyhexanoyl-carnitine, Ketone Bodies, Ethylmalonic acid, Methylmalonic acid, Malonylcarnitine, 2-Methylbutyrylcarnitine, 2-Hydroxy-3-methylvalerate, 2-Methylbutyrylglycine, 2-Ethylhydracrylic acid, Tiglylglycine, Tiglylgycine, 2-Methylacetoacetic acid, 2-Methyl-3-hydroxybutyrate, Tiglylcarnitine, Tiglycarnitine, 2-Methyl-3-hydroxybutyryl-carnitine, 2-Methyl-3-hydroxy-butyrylcarnitine, 3-Aminoisobutyric acid, 3-Hydroxypropionic acid, Beta-alanine, 3-Hydroxypropionate, Propionylglycine, Propionylcarnitine, R,S-Methylcitrate, Methylmalonylcarnitine, 3-Methyl-glutaconyl-CoA

Pathway name: Leucine, isoleucine and valine metabolism
Organism: Sus scrofa. WikiPathways WP4686.
This pathway was inferred from Homo sapiens pathway WP4686.gpml (WP4686_r139823) with a 89.0% conversion rate.
Classified as: 3-hydroxy-3-methylglutaryl-CoA lyase deficiency pathway; isoleucine metabolic pathway; methylmalonic acidemia pathway; isovaleric acidemia pathway; methylmalonic acidemia; 3-Methylcrotonyl-CoA carboxylase deficiency; propionic acidemia pathway; propionic acidemia; valine metabolic pathway; methylmalonate semialdehyde dehydrogenase deficiency pathway; leucine metabolic pathway; isobutyryl-CoA dehydrogenase deficiency pathway; isovaleric acidemia; malonic aciduria pathway; 3-methylglutaconic aciduria type 4; inherited metabolic disorder; maple syrup urine disease pathway; maple syrup urine disease

This pathway shows disorders related to leucine, isoleusine and valine metabolism. These three substrates are part of a group of chemicals called Branched-chain amino acids (BCAAs), which are essential nutrients and can be found in meat, dairy, and legumes. BCAAs stimulate the building of protein in muscle and possibly reduce muscle breakdown. Disorders resulting from an enzyme defect are highlighted in pink. 
This pathway was inspired by Chapter 7 of the book of Blau (ISBN 3642403360 (978-3642403361)).

Linked pathways: Ketolysis; Ketone body synthesis
Notes on components:
- alloisoleucine: Connection of this metabolite to pathway is unclear, figure in book links this to the protein?)
- alloisoleucine: Assumed to be the L-form, according to [https://en.wikipedia.org/wiki/Isoleucine] Table with isomers, where the synonym of L-alloisoleucine is alloisoleucine.
- E1 (alpha) (BCKDHA) {TPP}: E1 uses thiamine pyrophosphate (TPP) as a catalytic cofactor.
- Biotin: "alpha subunit is covalently bound to biotin, which is essential for the ATP-dependent carboxylation". Source: [https://en.wikipedia.org/wiki/Methylcrotonyl-CoA_carboxylase#Protein]
- AUH: AKA Methylglutaconyl-CoA hydratase
- MCCC1: "alpha subunit is covalently bound to biotin, which is essential for the ATP-dependent carboxylation". Source: [https://en.wikipedia.org/wiki/Methylcrotonyl-CoA_carboxylase#Protein]
- 2-Hydroxyisovalerate: aka 2-hydroxy-3-methylbutyrate
- S-2-carboxypropylcysteine: AKA S-2-carboxypropyl-cysteine; annotated based on closest match in PubChem compound (carboxypropyl-cysteine, which doesn't specifiy the location and orientation of the carboxypropyl group).
- 3-Hydroxyisobutyrylcarnitine: aka 3-Hydroxyisobutyryl-carnitine
- 2-Methylaceto-acetyl-CoA: AKA 2-methyl-3-oxobutanoyl-CoA
- Tiglyl-CoA: AKA 2-methylcrotonoyl-CoA
- 2-Methylbutyryl-CoA: AKA 2-methylbutanoyl-CoA
- 2-Oxo-3-methylvalerate: AKA 3-methyl-2-oxovalerate, a Branched-chain-keto acid (BCKA)
- ACADSB: MBD is abbreviation for disorder, not for the protein/gene
- Malonyl-CoA: Potentially interesting Rhea ID: https://www.rhea-db.org/rhea/18817 , for reaction with malonate and Acetyl-CoA, however no directionality known.
- ACAT1: AKA ACAT1, confirmed with disorder Table from book and link to UniProt from Rhea
- ECHS1: aka ECHS1, protein confirmed by Rhea and UniProt
- Methacrylyl-CoA: AKA (2E)-2-methylpropenoyl-CoA (Rhea match)
- Propionyl-CoA: AKA propanoyl-CoA in Rhea
- 3-Hydroxyisobutyrate: AKA (S)-3-hydroxy-2-methylpropanoate in Rhea
- MMUT: AKA MMUT, confired by Rhea linking to UniProt and Table in book on disorders.
- C5-Hydroxyacylcarnitine: AKA C5-OH Acylcarnitine ; no ID found in Pubchem, ChEBI, HMDB. Metabolite is considered a biomarker for several IMDs, see https://dshs.texas.gov/newborn/pdf/ACT-ElevatedC5-OH.pdf for details
- 2-Hydroxy-3-methylvalerate: aka 2-hydroxy-3-methylpentanoic acid
- 2-Methylbutyrylglycine: AKA N-(2-methylbutanoyl)glycine
- 2-Methyl-3-hydroxybutyryl-carnitine: aka 2-Methyl-3-hydroxybutyrylcarnitine, 2-Methyl-3-hydroxy-butyrylcarnitine, 2-Methyl-3-hydroxy-butyryl-carnitine, 2-Methyl-3-hydroxybutyryl-carnitine, 2-Methyl-3-hydroxybutyryl carnitine
- 2-Methyl-3-hydroxy-butyrylcarnitine: aka 2-Methyl-3-hydroxybutyrylcarnitine, 2-Methyl-3-hydroxy-butyrylcarnitine, 2-Methyl-3-hydroxy-butyryl-carnitine, 2-Methyl-3-hydroxybutyryl-carnitine, 2-Methyl-3-hydroxybutyryl carnitine
- R,S-Methylcitrate: aka (2R,3S)-2-methylcitrate(3−)
- BCKDHB {TPP}: E1 uses thiamine pyrophosphate (TPP) as a catalytic cofactor.
Literature for components:
- AUH: PMID 12467702
- MCCC1: PMID 17360195
- MCCC2: PMID 17360195
References:
- Agnihotri G et al. (2003) Enoyl-CoA hydratase. reaction, mechanism, and inhibition. Bioorg Med Chem. PMID 12467702
- Chu CH et al. (2007) Expression, purification, characterization of human 3-methylcrotonyl-CoA carboxylase (MCCC). Protein Expr Purif. PMID 17360195
- Blau N et al. (2014) Physician's Guidee to the Diagnosis, Treatment, and Follow-Up of Inherited Metabolic Diseases Springer ISBN 3642403360. ISBN 3642403360